Organism: Solanum lycopersicum
Source: MapMan bin assignment (PLAZA 5.0)

Genes assigned to this bin (1):
- LOC101251955 (PRA1 family protein H)

MapMan bin: Vesicle trafficking > post-Golgi trafficking > vesicle tethering > RAB-GTPase membrane association > RAB-GDI displacement factor (GDF) activities > H-class Rab-GDF protein
Identifier: 22.3.4.4.3.3
Parent bin: Vesicle trafficking > post-Golgi trafficking > vesicle tethering > RAB-GTPase membrane association > RAB-GDI displacement factor (GDF) activities
